# Protein translocation > chloroplast > inner envelope TIC translocation system

Organism: Aegilops tauschii
Source: MapMan bin assignment (PLAZA 5.0)

Protein translocation > chloroplast > inner envelope TIC translocation system > TIC-20 complex (2):
AET6Gv20590100, AET2Gv20420100

Protein translocation > chloroplast > inner envelope TIC translocation system > translocation channel (Tic110) (1):
AET1Gv20456800

Protein translocation > chloroplast > inner envelope TIC translocation system > co-chaperone (Tic40) (1):
AET2Gv20697700

Protein translocation > chloroplast > inner envelope TIC translocation system > AAA-ATPase motor complex (3):
- AET1Gv20831200
- AET2Gv20744100
- AET7Gv20944100

Protein translocation > chloroplast > inner envelope TIC translocation system > redox regulon complex (3):
- AET4Gv20004600
- AET6Gv20873000
- AET5Gv20632200

Protein translocation > chloroplast > inner envelope TIC translocation system > regulatory factor (Tic22) (2):
AET3Gv20686200, AET7Gv20446200

Protein translocation > chloroplast > inner envelope TIC translocation system > TOC-TIC interconnecting protein (Tic236) (1):
- AET3Gv20262400

Identifier: 23.1.3
Parent bin: Protein translocation > chloroplast
Child terms with annotated genes: Protein translocation > chloroplast > inner envelope TIC translocation system > TIC-20 complex (2); Protein translocation > chloroplast > inner envelope TIC translocation system > translocation channel (Tic110) (1); Protein translocation > chloroplast > inner envelope TIC translocation system > co-chaperone (Tic40) (1); Protein translocation > chloroplast > inner envelope TIC translocation system > AAA-ATPase motor complex (3); Protein translocation > chloroplast > inner envelope TIC translocation system > redox regulon complex (3); Protein translocation > chloroplast > inner envelope TIC translocation system > regulatory factor (Tic22) (2); Protein translocation > chloroplast > inner envelope TIC translocation system > TOC-TIC interconnecting protein (Tic236) (1)
